One subsystem of AGORA2 Anaerosalibacter bizertensis Med78 601 WT 4W RMD 3, a genome-scale metabolic model of Anaerosalibacter bizertensis Med78 601 WT 4W RMD 3, version 2.01: 8 reactions and 5 genes.

1. acetyl-CoA C-acyltransferase (butanoyl-CoA) (r), EC 2.3.1.16
   Acetyl-CoA + Butanoyl-CoA <-> 3-Oxohexanoyl-CoA + CoA  (cytosol)
   Genes: Anaerosalibacter_bizertensis_Med78_601_WT_4W_RMD_3.RAST.CDS.1214 or Anaerosalibacter_bizertensis_Med78_601_WT_4W_RMD_3.RAST.CDS.1214
   MetaNetX MNXR343

2. acetyl-CoA C-acyltransferase (hexanoyl-CoA) (r), EC 2.3.1.16
   Acetyl-CoA + Hexanoyl-CoA (n-C6:0CoA) <-> 3-Oxooctanoyl-CoA + CoA  (cytosol)
   Genes: Anaerosalibacter_bizertensis_Med78_601_WT_4W_RMD_3.RAST.CDS.1214
   MetaNetX MNXR344

3. acetyl-CoA C-acyltransferase (octanoyl-CoA) (r), EC 2.3.1.16
   Acetyl-CoA + Octanoyl-CoA (n-C8:0CoA) <-> 3-Oxodecanoyl-CoA + CoA  (cytosol)
   Genes: Anaerosalibacter_bizertensis_Med78_601_WT_4W_RMD_3.RAST.CDS.1214
   MetaNetX MNXR345

4. acetyl-CoA C-acyltransferase (decanoyl-CoA) (r), EC 2.3.1.16
   Acetyl-CoA + Decanoyl-CoA (n-C10:0CoA) <-> 3-Oxododecanoyl-CoA + CoA  (cytosol)
   Genes: Anaerosalibacter_bizertensis_Med78_601_WT_4W_RMD_3.RAST.CDS.1214
   MetaNetX MNXR346

5. acetyl-CoA C-acyltransferase (dodecanoyl-CoA) (r), EC 2.3.1.16
   Acetyl-CoA + Dodecanoyl-CoA (n-C12:0CoA) <-> 3-Oxotetradecanoyl-CoA + CoA  (cytosol)
   Genes: Anaerosalibacter_bizertensis_Med78_601_WT_4W_RMD_3.RAST.CDS.1214
   MetaNetX MNXR347

6. acetyl-CoA C-acyltransferase (tetradecanoyl-CoA) (r), EC 2.3.1.16
   Acetyl-CoA + Tetradecanoyl-CoA (n-C14:0CoA) <-> 3-oxopalmitoyl-CoA(4-) + CoA  (cytosol)
   Genes: Anaerosalibacter_bizertensis_Med78_601_WT_4W_RMD_3.RAST.CDS.1214
   MetaNetX MNXR348

7. Acetyl Coenzyme A Acp Transacylase, EC 2.3.1.38
   acyl carrier protein + Acetyl-CoA <-> Acetyl-ACP + CoA  (cytosol)
   Genes: Anaerosalibacter_bizertensis_Med78_601_WT_4W_RMD_3.RAST.CDS.167 and (Anaerosalibacter_bizertensis_Med78_601_WT_4W_RMD_3.RAST.CDS.162 or Anaerosalibacter_bizertensis_Med78_601_WT_4W_RMD_3.RAST.CDS.160)
   MetaNetX MNXR35617

8. Malonyl Coenzyme A-Acp Transacylase, EC 2.3.1.85
   acyl carrier protein + Malonyl-CoA <-> CoA + Malonyl-[acyl-carrier protein]  (cytosol)
   Genes: Anaerosalibacter_bizertensis_Med78_601_WT_4W_RMD_3.RAST.CDS.165
   MetaNetX MNXR35619

Genes: Anaerosalibacter_bizertensis_Med78_601_WT_4W_RMD_3.RAST.CDS.1214, Anaerosalibacter_bizertensis_Med78_601_WT_4W_RMD_3.RAST.CDS.167, Anaerosalibacter_bizertensis_Med78_601_WT_4W_RMD_3.RAST.CDS.162, Anaerosalibacter_bizertensis_Med78_601_WT_4W_RMD_3.RAST.CDS.160, Anaerosalibacter_bizertensis_Med78_601_WT_4W_RMD_3.RAST.CDS.165

Subsystem: Fatty acid oxidation